EMBL GEMs Mycobacterium riyadhense DSM 45176: Transport, Outer Membrane Porin
Organism: Mycobacterium riyadhense DSM 45176
49 reactions and 1 gene.
The model file names no subsystems; reactions are grouped by the subsystem or pathway that their identifiers have in BiGG, VMH, KEGG or MetaCyc, so a group may be only a fragment of its pathway.

1. LalaDgluMdap (tripeptide) transport via diffusion (extracellular to periplasm) (3PEPTtex)
   L-alanine-D-glutamate-meso-2,6-diaminoheptanedioate [extracellular space] <=> L-alanine-D-glutamate-meso-2,6-diaminoheptanedioate [periplasm]

2. Acetate transport via diffusion (extracellular to periplasm) (ACtex)
   Acetate [extracellular space] <=> Acetate [periplasm]
   Genes: WP_085249021.1

3. L-alanine transport via diffusion (extracellular to periplasm) (ALAtex)
   L-Alanine [extracellular space] <=> L-Alanine [periplasm]

4. GlcNAc-anhMurNAc transport via diffusion (extracellular to periplasm) (ANHGMtex)
   N-Acetyl-D-glucosamine(anhydrous)N-Acetylmuramic acid [extracellular space] <=> N-Acetyl-D-glucosamine(anhydrous)N-Acetylmuramic acid [periplasm]

5. Beta-alanine transport via diffusion (extracellular to periplasm) (BALAtex)
   Beta-Alanine [extracellular space] <=> Beta-Alanine [periplasm]

6. Butyrate transport via diffusion (extracellular to periplasm) (BUTtex)
   Butyrate (n-C4:0) [extracellular space] <=> Butyrate (n-C4:0) [periplasm]
   Genes: WP_085249021.1

7. Calcium (Ca+2) transport via diffusion (extracellular to periplasm) (CA2tex), EC 3.6.3.8
   Calcium [extracellular space] <=> Calcium [periplasm]
   Genes: WP_085249021.1

8. Cadmium (Cd+2) transport via diffusion (extracellular to periplasm) (CD2tex)
   Cadmium [extracellular space] <=> Cadmium [periplasm]
   Genes: WP_085249021.1

9. Chloride (Cl-1) transport via diffusion (extracellular to periplasm) (CLtex)
   Chloride [extracellular space] <=> Chloride [periplasm]
   Genes: WP_085249021.1

10. CO2 transport via diffusion (extracellular to periplasm) (CO2tex)
   CO2 [extracellular space] <=> CO2 [periplasm]
   Genes: WP_085249021.1

11. Cobalt (Co+2) transport via diffusion (extracellular to periplasm) (COBALT2tex)
   Co2+ [extracellular space] <=> Co2+ [periplasm]
   Genes: WP_085249021.1

12. L-carnitine transport via diffusion (extracellular to periplasm) (CRNtex)
   L-Carnitine [extracellular space] <=> L-Carnitine [periplasm]

13. Copper (Cu+2) transport via diffusion (extracellular to periplasm) (CU2tex)
   Cu2+ [extracellular space] <=> Cu2+ [periplasm]
   Genes: WP_085249021.1

14. Copper (Cu+1) transport via diffusion (extracellular to periplasm) (CUtex)
   Cu+ [extracellular space] <=> Cu+ [periplasm]
   Genes: WP_085249021.1

15. Decanoate transport via diffusion (extracellular to periplasm) (DCAtex)
   Decanoate (n-C10:0) [extracellular space] <=> Decanoate (n-C10:0) [periplasm]

16. D-serine transport via diffusion (extracellular to periplasm) (DSERtex)
   D-Serine [extracellular space] <=> D-Serine [periplasm]

17. Ethanol transport via diffusion (extracellular to periplasm) (ETOHtex)
   Ethanol [extracellular space] <=> Ethanol [periplasm]
   Genes: WP_085249021.1

18. Iron (II) transport via diffusion (extracellular to periplasm) (FE2tex)
   Fe2+ [extracellular space] <=> Fe2+ [periplasm]
   Genes: WP_085249021.1

19. Iron (III) transport via diffusion (extracellular to periplasm) (FE3tex)
   Fe3+ [extracellular space] <=> Fe3+ [periplasm]
   Genes: WP_085249021.1

20. Formate transport via diffusion (extracellular to periplasm) (FORtex)
   Formate [extracellular space] <=> Formate [periplasm]
   Genes: WP_085249021.1

21. Glycerophoglycerol transport via diffusion (extracellular to periplasm) (G3PGtex)
   Glycerophosphoglycerol [extracellular space] <=> Glycerophosphoglycerol [periplasm]

22. D-glucuronat transport via diffusion (extracellular to periplasm) (GLCURtex)
   D-Glucuronate [extracellular space] <=> D-Glucuronate [periplasm]
   Genes: WP_085249021.1

23. Glycerol transport via diffusion (extracellular to periplasm) (GLYCtex)
   Glycerol [extracellular space] <=> Glycerol [periplasm]
   Genes: WP_085249021.1

24. Glycine transport via diffusion (extracellular to periplasm) (GLYtex)
   Glycine [extracellular space] <=> Glycine [periplasm]

25. H2O transport via diffusion (extracellular to periplasm) (H2Otex)
   H2O [extracellular space] <=> H2O [periplasm]
   Genes: WP_085249021.1 (can also be spontaneous)

26. Hydrogen transport via diffusion (extracellular to periplasm) (H2tex)
   H2 [extracellular space] <=> H2 [periplasm]
   Genes: WP_085249021.1

27. Mercury (Hg+2) transport via diffusion (extracellular to periplasm) (HG2tex)
   Hg2+ [extracellular space] <=> Hg2+ [periplasm]

28. Proton transport via diffusion (extracellular to periplasm) (Htex)
   H+ [extracellular space] <=> H+ [periplasm]
   Genes: WP_085249021.1

29. L-isoleucine transport via diffusion (extracellular to periplasm) (ILEtex)
   L-Isoleucine [extracellular space] <=> L-Isoleucine [periplasm]
   Genes: WP_085249021.1

30. Potassium transport via diffusion (extracellular to periplasm) (Ktex)
   Potassium [extracellular space] <=> Potassium [periplasm]
   Genes: WP_085249021.1

31. L-leucine transport via diffusion (extracellular to periplasm) (LEUtex)
   L-Leucine [extracellular space] <=> L-Leucine [periplasm]
   Genes: WP_085249021.1

32. Methanol transport via diffusion (extracellular to periplasm) (MEOHtex)
   Methanol [extracellular space] <=> Methanol [periplasm]
   Genes: WP_085249021.1

33. Magnesium (Mg+2) transport via diffusion (extracellular to periplasm) (MG2tex)
   Magnesium [extracellular space] <=> Magnesium [periplasm]
   Genes: WP_085249021.1

34. Manganese (Mn+2) transport via diffusion (extracellular to periplasm) (MNtex)
   Mn2+ [extracellular space] <=> Mn2+ [periplasm]
   Genes: WP_085249021.1

35. Molybdate transport via diffusion (extracellular to periplasm) (MOBDtex)
   Molybdate [extracellular space] <=> Molybdate [periplasm]
   Genes: WP_085249021.1

36. Sodium transport via diffusion (extracellular to periplasm) (NAtex)
   Sodium [extracellular space] <=> Sodium [periplasm]
   Genes: WP_085249021.1

37. Ammonia transport via diffusion (extracellular to periplasm) (NH4tex)
   Ammonium [extracellular space] <=> Ammonium [periplasm]
   Genes: WP_085249021.1 (can also be spontaneous)

38. Nickel transport via diffusion (extracellular to periplasm) (NI2tex)
   Nickel [extracellular space] <=> Nickel [periplasm]
   Genes: WP_085249021.1

39. Nitrite transport via diffusion (extracellular to periplasm) (NO2tex)
   Nitrite [extracellular space] <=> Nitrite [periplasm]
   Genes: WP_085249021.1

40. Nitrate transport via diffusion (extracellular to periplasm) (NO3tex)
   Nitrate [extracellular space] <=> Nitrate [periplasm]
   Genes: WP_085249021.1

41. Octanoate transport via diffusion (extracellular to periplasm) (OCTAtex)
   Octanoate (n-C8:0) [extracellular space] <=> Octanoate (n-C8:0) [periplasm]

42. Phosphate transport via diffusion (extracellular to periplasm) (PItex)
   Phosphate [extracellular space] <=> Phosphate [periplasm]
   Genes: WP_085249021.1

43. Propionate transport via diffusion (PPAtex)
   Propionate (n-C3:0) [extracellular space] <=> Propionate (n-C3:0) [periplasm]
   Genes: WP_085249021.1

44. Pyruvate transport via diffusion (extracellular to periplasm) (PYRtex)
   Pyruvate [extracellular space] <=> Pyruvate [periplasm]
   Genes: WP_085249021.1

45. Sulfate transport via diffusion (extracellular to periplasm) (SO4tex)
   Sulfate [extracellular space] <=> Sulfate [periplasm]
   Genes: WP_085249021.1

46. Taurine transport via diffusion (extracellular to periplasm) (TAURtex)
   Taurine [extracellular space] <=> Taurine [periplasm]
   Genes: WP_085249021.1

47. Trehalose transport via diffusion (extracellular to periplasm) (TREtex)
   Trehalose [extracellular space] <=> Trehalose [periplasm]

48. L-valine transport via diffusion (extracellular to periplasm) (VALtex)
   L-Valine [extracellular space] <=> L-Valine [periplasm]
   Genes: WP_085249021.1

49. Zinc (Zn+2) transport via diffusion (extracellular to periplasm) (Zn2tex)
   Zinc [extracellular space] <=> Zinc [periplasm]
   Genes: WP_085249021.1